Organism: Hyaloscypha bicolor E. Proteins placed by automatic annotation (unreviewed entries).

Sub-pathway: S-adenosyl-L-methionine from L-methionine
Step 1 of 1: methionine adenosyltransferase (EC 2.5.1.6). Genes: K444DRAFT_633436 (A0A2J6SYQ5)
  L-methionine + ATP + H2O = S-adenosyl-L-methionine + phosphate + diphosphate [RHEA:21080]

Not placed at a step:
Other members. Genes: K444DRAFT_195692 (A0A2J6SQF4)

Pathway: S-adenosyl-L-methionine biosynthesis (amino-acid biosynthesis) in Hyaloscypha bicolor E.
